A KEGG organism pathway
Organism: Legionella lytica (Prokaryotes > Bacteria > other Gammaproteobacteria > Legionella)
Projected from a reference pathway through KEGG orthologs, so not all of it need apply to this organism.

Reaction sequence 1
Step 1: Pyruvate + Thiamin diphosphate => 2-(alpha-Hydroxyethyl)thiamine diphosphate. Pyruvate + Thiamin diphosphate <=> 2-(alpha-Hydroxyethyl)thiamine diphosphate + CO2 (R00014, EC 1.2.4.1). Catalysed by pyruvate dehydrogenase E1 component: aceE (J2N86_08070).
Step 2: 2-(alpha-Hydroxyethyl)thiamine diphosphate + Enzyme N6-(lipoyl)lysine <=> [Dihydrolipoyllysine-residue acetyltransferase] S-acetyldihydrolipoyllysine + Thiamin diphosphate (R03270, EC 1.2.4.1). Catalysed by pyruvate dehydrogenase E1 component: aceE.
Step 3: [Dihydrolipoyllysine-residue acetyltransferase] S-acetyldihydrolipoyllysine => Acetyl-CoA + Enzyme N6-(dihydrolipoyl)lysine. Acetyl-CoA + Enzyme N6-(dihydrolipoyl)lysine <=> CoA + [Dihydrolipoyllysine-residue acetyltransferase] S-acetyldihydrolipoyllysine (R02569, EC 2.3.1.12). Catalysed by pyruvate dehydrogenase E2 component (dihydrolipoyllysine-residue acetyltransferase): aceF (J2N86_08075).
Alternative to steps 1-3: Pyruvate => Acetyl-CoA. Pyruvate + CoA + NAD+ <=> Acetyl-CoA + CO2 + NADH + H+ (R00209, EC 1.2.1.104). Catalysed by pyruvate dehydrogenase E1 component: aceE; dihydrolipoyl dehydrogenase: lpdA (J2N86_08080); pyruvate dehydrogenase E2 component (dihydrolipoyllysine-residue acetyltransferase): aceF.
Step 4: Enzyme N6-(dihydrolipoyl)lysine <=> Enzyme N6-(lipoyl)lysine. Enzyme N6-(dihydrolipoyl)lysine + NAD+ <=> Enzyme N6-(lipoyl)lysine + NADH + H+ (R07618, EC 1.8.1.4). Catalysed by dihydrolipoyl dehydrogenase: lpdA.

Reaction sequence 2
Step 1: Octanoyl-[acp] => [Lipoyl-carrier protein E2]-N6-octanoyl-L-lysine. Octanoyl-[acp] + Lipoyl-carrier protein E2 <=> [Lipoyl-carrier protein E2]-N6-octanoyl-L-lysine + Acyl-carrier protein (R12427, EC 2.3.1.181). Catalysed by lipoyl(octanoyl) transferase: lipB (J2N86_08035).
Step 2: [Lipoyl-carrier protein E2]-N6-octanoyl-L-lysine => Enzyme N6-(dihydrolipoyl)lysine. [Lipoyl-carrier protein E2]-N6-octanoyl-L-lysine + [Fe-S] cluster scaffold protein carrying a [4Fe-4S]2+ cluster + 2 S-Adenosyl-L-methionine + 2 Reduced [2Fe-2S] ferredoxin + 8 H+ <=> Enzyme N6-(dihydrolipoyl)lysine + [Fe-S] cluster scaffold protein + 2 Hydrogen sulfide + 4 Fe2+ + 2 L-Methionine + 2 5'-Deoxyadenosine + 2 Oxidized [2Fe-2S] ferredoxin (R12423, EC 2.8.1.8). Catalysed by lipoyl synthase: lipA (J2N86_06190).
Step 3: From the substrate of step 1: Octanoyl-[acp] => [Glycine cleavage system H]-N6-octanoyl-L-lysine. Octanoyl-[acp] + Glycine cleavage system H <=> [Glycine cleavage system H]-N6-octanoyl-L-lysine + Acyl-carrier protein (R12428, EC 2.3.1.181). Catalysed by lipoyl(octanoyl) transferase: lipB.
Step 4: [Glycine cleavage system H]-N6-octanoyl-L-lysine => Dihydrolipoylprotein. [Glycine cleavage system H]-N6-octanoyl-L-lysine + [Fe-S] cluster scaffold protein carrying a [4Fe-4S]2+ cluster + 2 S-Adenosyl-L-methionine + 2 Reduced [2Fe-2S] ferredoxin + 8 H+ <=> Dihydrolipoylprotein + [Fe-S] cluster scaffold protein + 2 Hydrogen sulfide + 4 Fe2+ + 2 L-Methionine + 2 5'-Deoxyadenosine + 2 Oxidized [2Fe-2S] ferredoxin (R12424, EC 2.8.1.8). Catalysed by lipoyl synthase: lipA.

Reaction sequence 3
Step 1: Glycine + Lipoylprotein <=> [Protein]-S8-aminomethyldihydrolipoyllysine + CO2 (R03425, EC 1.4.4.2). Catalysed by glycine cleavage system P protein (glycine dehydrogenase) subunit 1: gcvPA (J2N86_12895); glycine cleavage system P protein (glycine dehydrogenase) subunit 2: gcvPB (J2N86_12905).
Step 2: [Protein]-S8-aminomethyldihydrolipoyllysine + Tetrahydrofolate <=> Dihydrolipoylprotein + 5,10-Methylenetetrahydrofolate + Ammonia (R04125, EC 2.1.2.10). Catalysed by glycine cleavage system T protein (aminomethyltransferase): gcvT (J2N86_12885).
Step 3: Dihydrolipoylprotein <=> Lipoylprotein. Dihydrolipoylprotein + NAD+ <=> Lipoylprotein + NADH + H+ (R03815, EC 1.8.1.4). Catalysed by dihydrolipoyl dehydrogenase: lpdA.
Step 4: From the substrate of step 2: Glycine + Tetrahydrofolate => Ammonia + 5,10-Methylenetetrahydrofolate. Glycine + Tetrahydrofolate + NAD+ <=> 5,10-Methylenetetrahydrofolate + Ammonia + CO2 + NADH + H+ (R01221, EC 1.4.1.27). Catalysed by glycine cleavage system P protein (glycine dehydrogenase) subunit 1: gcvPA; glycine cleavage system P protein (glycine dehydrogenase) subunit 2: gcvPB; dihydrolipoyl dehydrogenase: lpdA; glycine cleavage system T protein (aminomethyltransferase): gcvT; glycine cleavage system H protein: gcvH (J2N86_12890).

Further reactions
Links Enzyme N6-(dihydrolipoyl)lysine + 2-Methylpropanoyl-CoA and [Dihydrolipoyllysine-residue (2-methylpropanoyl)transferase] S-(2-methylpropanoyl)dihydrolipoyllysine. 2-Methylpropanoyl-CoA + Enzyme N6-(dihydrolipoyl)lysine <=> CoA + [Dihydrolipoyllysine-residue (2-methylpropanoyl)transferase] S-(2-methylpropanoyl)dihydrolipoyllysine (R02662, EC 2.3.1.168). Catalysed by 2-oxoisovalerate dehydrogenase E2 component (dihydrolipoyl transacylase): J2N86_07840.
Links Enzyme N6-(dihydrolipoyl)lysine + (S)-2-Methylbutanoyl-CoA and [Dihydrolipoyllysine-residue (2-methylpropanoyl)transferase] S-(2-methylbutanoyl)dihydrolipoyllysine. (S)-2-Methylbutanoyl-CoA + Enzyme N6-(dihydrolipoyl)lysine <=> CoA + [Dihydrolipoyllysine-residue (2-methylpropanoyl)transferase] S-(2-methylbutanoyl)dihydrolipoyllysine (R03174, EC 2.3.1.168). Catalysed by 2-oxoisovalerate dehydrogenase E2 component (dihydrolipoyl transacylase): J2N86_07840.
Links Enzyme N6-(dihydrolipoyl)lysine + 3-Methylbutanoyl-CoA and [Dihydrolipoyllysine-residue (2-methylpropanoyl)transferase] S-(3-methylbutanoyl)dihydrolipoyllysine. 3-Methylbutanoyl-CoA + Enzyme N6-(dihydrolipoyl)lysine <=> CoA + [Dihydrolipoyllysine-residue (2-methylpropanoyl)transferase] S-(3-methylbutanoyl)dihydrolipoyllysine (R04097, EC 2.3.1.168). Catalysed by 2-oxoisovalerate dehydrogenase E2 component (dihydrolipoyl transacylase): J2N86_07840.
2-Oxoglutarate + Thiamin diphosphate => 3-Carboxy-1-hydroxypropyl-ThPP. 2-Oxoglutarate + Thiamin diphosphate <=> 3-Carboxy-1-hydroxypropyl-ThPP + CO2 (R00621, EC 1.2.4.2). Catalysed by 2-oxoglutarate dehydrogenase E1 component: J2N86_03265.
3-Carboxy-1-hydroxypropyl-ThPP + Enzyme N6-(lipoyl)lysine <=> [Dihydrolipoyllysine-residue succinyltransferase] S-succinyldihydrolipoyllysine + Thiamin diphosphate (R03316, EC 1.2.4.2). Catalysed by 2-oxoglutarate dehydrogenase E1 component: J2N86_03265.
Links Thiamin diphosphate + 3-Methyl-2-oxobutanoic acid and 2-Methyl-1-hydroxypropyl-ThPP. 3-Methyl-2-oxobutanoic acid + Thiamin diphosphate <=> 2-Methyl-1-hydroxypropyl-ThPP + CO2 (R07599, EC 1.2.4.4). Catalysed by 2-oxoisovalerate dehydrogenase E1 component subunit alpha: pdhA (J2N86_07850); 2-oxoisovalerate dehydrogenase E1 component subunit beta: J2N86_07845; 2-oxoisovalerate dehydrogenase E1 component: J2N86_04895.
Links 2-Methyl-1-hydroxypropyl-ThPP + Enzyme N6-(lipoyl)lysine and Thiamin diphosphate + [Dihydrolipoyllysine-residue (2-methylpropanoyl)transferase] S-(2-methylpropanoyl)dihydrolipoyllysine. 2-Methyl-1-hydroxypropyl-ThPP + Enzyme N6-(lipoyl)lysine <=> [Dihydrolipoyllysine-residue (2-methylpropanoyl)transferase] S-(2-methylpropanoyl)dihydrolipoyllysine + Thiamin diphosphate (R07600, EC 1.2.4.4). Catalysed by 2-oxoisovalerate dehydrogenase E1 component subunit alpha: pdhA; 2-oxoisovalerate dehydrogenase E1 component subunit beta: J2N86_07845; 2-oxoisovalerate dehydrogenase E1 component: J2N86_04895.
Links Thiamin diphosphate + 4-Methyl-2-oxopentanoate and 3-Methyl-1-hydroxybutyl-ThPP. 4-Methyl-2-oxopentanoate + Thiamin diphosphate <=> 3-Methyl-1-hydroxybutyl-ThPP + CO2 (R07601, EC 1.2.4.4). Catalysed by 2-oxoisovalerate dehydrogenase E1 component subunit alpha: pdhA; 2-oxoisovalerate dehydrogenase E1 component subunit beta: J2N86_07845; 2-oxoisovalerate dehydrogenase E1 component: J2N86_04895.
Links 3-Methyl-1-hydroxybutyl-ThPP + Enzyme N6-(lipoyl)lysine and Thiamin diphosphate + [Dihydrolipoyllysine-residue (2-methylpropanoyl)transferase] S-(3-methylbutanoyl)dihydrolipoyllysine. 3-Methyl-1-hydroxybutyl-ThPP + Enzyme N6-(lipoyl)lysine <=> [Dihydrolipoyllysine-residue (2-methylpropanoyl)transferase] S-(3-methylbutanoyl)dihydrolipoyllysine + Thiamin diphosphate (R07602, EC 1.2.4.4). Catalysed by 2-oxoisovalerate dehydrogenase E1 component subunit alpha: pdhA; 2-oxoisovalerate dehydrogenase E1 component subunit beta: J2N86_07845; 2-oxoisovalerate dehydrogenase E1 component: J2N86_04895.
Links Thiamin diphosphate + (S)-3-Methyl-2-oxopentanoic acid and 2-Methyl-1-hydroxybutyl-ThPP. (S)-3-Methyl-2-oxopentanoic acid + Thiamin diphosphate <=> 2-Methyl-1-hydroxybutyl-ThPP + CO2 (R07603, EC 1.2.4.4). Catalysed by 2-oxoisovalerate dehydrogenase E1 component subunit alpha: pdhA; 2-oxoisovalerate dehydrogenase E1 component subunit beta: J2N86_07845; 2-oxoisovalerate dehydrogenase E1 component: J2N86_04895.
Links 2-Methyl-1-hydroxybutyl-ThPP + Enzyme N6-(lipoyl)lysine and Thiamin diphosphate + [Dihydrolipoyllysine-residue (2-methylpropanoyl)transferase] S-(2-methylbutanoyl)dihydrolipoyllysine. 2-Methyl-1-hydroxybutyl-ThPP + Enzyme N6-(lipoyl)lysine <=> [Dihydrolipoyllysine-residue (2-methylpropanoyl)transferase] S-(2-methylbutanoyl)dihydrolipoyllysine + Thiamin diphosphate (R07604, EC 1.2.4.4). Catalysed by 2-oxoisovalerate dehydrogenase E1 component subunit alpha: pdhA; 2-oxoisovalerate dehydrogenase E1 component subunit beta: J2N86_07845; 2-oxoisovalerate dehydrogenase E1 component: J2N86_04895.
[Dihydrolipoyllysine-residue succinyltransferase] S-glutaryldihydrolipoyllysine => Enzyme N6-(dihydrolipoyl)lysine + Glutaryl-CoA. Glutaryl-CoA + Enzyme N6-(dihydrolipoyl)lysine <=> CoA + [Dihydrolipoyllysine-residue succinyltransferase] S-glutaryldihydrolipoyllysine (R02571, EC 2.3.1.61). Catalysed by 2-oxoglutarate dehydrogenase E2 component (dihydrolipoamide succinyltransferase): odhB (J2N86_03270).
[Dihydrolipoyllysine-residue succinyltransferase] S-succinyldihydrolipoyllysine => Succinyl-CoA + Enzyme N6-(dihydrolipoyl)lysine. Succinyl-CoA + Enzyme N6-(dihydrolipoyl)lysine <=> CoA + [Dihydrolipoyllysine-residue succinyltransferase] S-succinyldihydrolipoyllysine (R02570, EC 2.3.1.61). Catalysed by 2-oxoglutarate dehydrogenase E2 component (dihydrolipoamide succinyltransferase): odhB.

This pathway is Lipoic acid metabolism - Legionella lytica.
KEGG pathway lly00785
Class: Metabolism > Metabolism of cofactors and vitamins

Modules complete in this genome
Glycine cleavage system (M00621)
Pyruvate oxidation, pyruvate => acetyl-CoA (M00307)
Lipoic acid biosynthesis, plants and bacteria, octanoyl-ACP => dihydrolipoyl-E2/H (M00881)
